EMBL GEMs Pedobacter steynii DX4: Glycerolipid metabolism
Organism: Pedobacter steynii DX4
3 reactions and 4 genes.
The model file names no subsystems; reactions are grouped by the subsystem or pathway that their identifiers have in BiGG, VMH, KEGG or MetaCyc, so a group may be only a fragment of its pathway.

reaction | equation | compartment | EC | gene rule | PMID
Alcohol dehydrogenase  glycerol  NADP | D-Glyceraldehyde + H+ + Nicotinamide adenine dinucleotide phosphate - reduced => Glycerol + Nicotinamide adenine dinucleotide phosphate | cytosol | 1.1.1.72 | WP_069377999.1 or WP_069382341.1 | -
Dihydroxyacetone kinase | ATP + Dihydroxyacetone => ADP + Dihydroxyacetone phosphate + H+ | cytosol | 2.7.1.29 | WP_069377953.1 | -
D-Glyceraldehyde dehydrogenase | D-Glyceraldehyde + H2O + Nicotinamide adenine dinucleotide => (R)-Glycerate + 2 H+ + Nicotinamide adenine dinucleotide - reduced | cytosol | 1.2.1.3 | WP_069378338.1 | -

Genes: WP_069377999.1, WP_069382341.1, WP_069377953.1, WP_069378338.1